Carotenoid biosynthesis

Organism: Brachypodium distachyon
Source: Plant Reactome R-BDI-1119449; GO: carotenoid biosynthetic process (GO:0016117)

Inferred computationally, by protein orthology, from the curated rice pathway; names of forms and residue numbers follow that pathway's proteins.

Part of: Secondary metabolism

Steps, following the curated links (steps without a link are placed after those that make their inputs):

Step 1: Carotene 7,8-desaturase
Inputs: O2 + hydrogen donor + neurosporene
Outputs: hydrogen acceptor + trans-lycopene + H2O
Takes place in: plastid stroma
Enzyme or catalyst: LOC100836583, 9,9'-di-cis-zeta-carotene desaturase activity (EC 1.3.5.6)
Where:
  trans-lycopene = lycopene
Leads to: step 2

Step 2: trans-lycopene->gamma-carotene
Inputs: trans-lycopene
Outputs: gamma-carotene
Takes place in: plastid stroma
Enzyme or catalyst: LOC104583450
Leads to: step 3

Step 3: gamma-carotene->beta-carotene
Inputs: gamma-carotene
Outputs: beta-carotene
Takes place in: plastid stroma
Enzyme or catalyst: LOC104583450

Step 4: zeaxanthin+NAD(P)H+H++O2->antheraxanthin+NAD(P)++H2O
Inputs: zeaxanthin + NAD(P)H + O2 + H+
Outputs: antheraxanthin + NAD(P)+ + H2O
Takes place in: plastid stroma
Where:
  NAD(P)H = any of NADH, NADPH
  NAD(P)+ = any of NAD+, NADP+
Leads to: step 5

Step 5: antheraxanthin+NAD(P)H+H++O2->violaxanthin+NAD(P)++H2O
Inputs: antheraxanthin + NAD(P)H + O2 + H+
Outputs: violaxanthin + NAD(P)+ + H2O
Takes place in: plastid stroma
Enzyme or catalyst: LOC100835175, zeaxanthin epoxidase activity (EC 1.14.15.21)
Where:
  violaxanthin = all-trans-violaxanthin
Leads to: step 6

Step 6: violaxanthin+L-ascorbate->antheraxanthin+L-dehydro-ascorbate+H2O
Inputs: violaxanthin + L-ascorbate
Outputs: antheraxanthin + L-dehydro-ascorbate + H2O
Takes place in: plastid stroma
Enzyme or catalyst: Violaxanthin de-epoxidase [cytosol], violaxanthin de-epoxidase activity (EC 1.23.5.1)
Where:
  Violaxanthin de-epoxidase = any of LOC100823768, LOC100829969
Leads to: step 5

Step 7: Geranylgeranyl-diphosphate geranylgeranyltransferase
Inputs: 2 geranylgeranyl diphosphate
Outputs: prephytoene diphosphate + PPi
Takes place in: plastid stroma
Enzyme or catalyst: LOC100844630, 15-cis-phytoene synthase activity
Where:
  geranylgeranyl diphosphate = 2-trans,6-trans,10-trans-geranylgeranyl diphosphate
  prephytoene diphosphate = (1R,2R,3R)-prephytoene diphosphate
Leads to: step 8

Step 8: prephytoene diphosphate->phytoene+diphosphate
Inputs: prephytoene diphosphate
Outputs: phytoene + PPi
Takes place in: plastid stroma
Enzyme or catalyst: LOC100844630, 15-cis-phytoene synthase activity
Where:
  phytoene = all-trans-phytoene

Step 9: delta-carotene->alpha-carotene
Inputs: delta-carotene
Outputs: alpha-carotene
Takes place in: plastid stroma
Enzyme or catalyst: LOC104583450

Step 10: zeinoxanthin+NADPH+O2->lutein+NADP++H2O
Inputs: zeinoxanthin + O2 + NADPH
Outputs: lutein + H2O + NADP+
Takes place in: plastid stroma
Enzyme or catalyst: LOC100835344

Genes (7): LOC100823768, LOC100829969, LOC100835175, LOC100835344, LOC100836583, LOC100844630, LOC104583450